A KEGG organism pathway
Organism: Bradyrhizobium diazoefficiens USDA 110 (Prokaryotes > Bacteria > Alphaproteobacteria > Bradyrhizobium)
Derived from the reference map by orthology, which does not show that the pathway is active here.

## Reactions
2-Bromomaleylacetate => 2-Maleylacetate. 2-Bromomaleylacetate + NADH + H+ <=> 2-Maleylacetate + NAD+ + Bromide (R07781, EC 1.3.1.32). Catalysed by maleylacetate reductase: bll0995, macA (bll2682).
Bromoxynil => 3,5-Dibromo-4-hydroxybenzamide. Bromoxynil + H2O <=> 3,5-Dibromo-4-hydroxybenzamide (R07780, EC 4.2.1.84). Catalysed by nitrile hydratase subunit alpha: nthA (bll4498); nitrile hydratase subunit beta: nthB (bll4497).
3-Fluorocatechol => 2-Fluoro-cis,cis-muconate. 3-Fluorocatechol + Oxygen <=> 2-Fluoro-cis,cis-muconate (R08114, EC 1.13.11.1). Catalysed by catechol 1,2-dioxygenase: blr0926.
5-Fluoromuconolactone => 2-Maleylacetate. 5-Fluoromuconolactone + H2O <=> 2-Maleylacetate + Hydrofluoric acid (R08120, EC 3.1.1.45). Catalysed by carboxymethylenebutenolidase: bll0837, bll6841, blr2487, blr7443.
4-Fluorocatechol => 3-Fluoro-cis,cis-muconate. 4-Fluorocatechol + Oxygen <=> 3-Fluoro-cis,cis-muconate (R08115, EC 1.13.11.1). Catalysed by catechol 1,2-dioxygenase: blr0926.
3-Fluoro-cis,cis-muconate <=> 4-Fluoromuconolactone (R08116, EC 5.5.1.1). Catalysed by muconate cycloisomerase: blr8121.
4-Fluoromuconolactone => 2-Maleylacetate. 4-Fluoromuconolactone + H2O <=> 2-Maleylacetate + Hydrofluoric acid (R08121, EC 3.1.1.45). Catalysed by carboxymethylenebutenolidase: bll0837, bll6841, blr2487, blr7443.

## Compounds on the reference map, across all species
Catechol; 2-Maleylacetate; 2-Chlorobenzoate; 2-Fluorobenzoate; 3-Fluorobenzoate; 4-Chlorobenzoate; 4-Fluorobenzoate; 4-Fluorobenzoyl-CoA; 4-Hydroxybenzoyl-CoA; 3,5-Dibromo-4-hydroxybenzoate; Bromoxynil; 4-Chlorobenzoyl-CoA; 2,4-Dichlorobenzoate; 2,4-Dichlorobenzoyl-CoA; Fluorobenzene; 3,5-Dibromo-4-hydroxybenzamide; 2,6-Dibromophenol; 2,6-Dibromohydroquinone; 2-Bromomaleylacetate; 3-Fluorocatechol; 4-Fluorocatechol; 3-Fluoro-cis,cis-muconate; 2-Fluoro-cis,cis-muconate; 4-Fluoromuconolactone; 5-Fluoromuconolactone; 3-Fluorocyclohexadiene-cis,cis-1,2-diol-1-carboxylate; 5-Fluorocyclohexadiene-cis,cis-1,2-diol-1-carboxylate; 4-Fluorocyclohexadiene-cis,cis-1,2-diol-1-carboxylate; 6-Fluorocyclohexadiene-cis,cis-1,2-diol-1-carboxylate; 2-Fluorocyclohexadiene-cis,cis-1,2-diol-1-carboxylate; 4-Fluorocyclohexadiene-cis,cis-1,2-diol; 1-Fluorocyclohexadiene-cis,cis-1,2-diol

This pathway is Fluorobenzoate degradation - Bradyrhizobium diazoefficiens USDA 110.
KEGG pathway bja00364
Class: Metabolism > Xenobiotics biodegradation and metabolism

## Related pathways
Benzoate degradation
